L-serine biosynthesis in Helicobacter valdiviensis

Class: Amino-acid biosynthesis. Proteins placed by automatic annotation (unreviewed entries).

Sub-pathway: L-serine from 3-phospho-D-glycerate
Step 1 of 3: phosphoglycerate dehydrogenase (EC 1.1.1.95); 2-oxoglutarate reductase (EC 1.1.1.399). Genes: B6S12_03240 (A0A2W6PP54)
  (2R)-3-phosphoglycerate + NAD(+) = 3-phosphooxypyruvate + NADH + H(+) [RHEA:12641]
  (R)-2-hydroxyglutarate + NAD(+) = 2-oxoglutarate + NADH + H(+) [RHEA:49612]
Step 3 of 3: phosphoserine phosphatase (EC 3.1.3.3). Genes: B6S12_00520 (A0A2W6NJI4)
  O-phospho-L-serine + H2O = L-serine + phosphate [RHEA:21208]
  O-phospho-D-serine + H2O = D-serine + phosphate [RHEA:24873]
